MapMan bin: External stimuli response > pathogen > pattern-triggered immunity (PTI) network > fungal elicitor response > chitin receptor protein kinase (CEBiP)
Species: Brassica oleracea
Database: MapMan bin assignment (PLAZA 5.0)
Identifier: 26.9.1.2.2
Parent bin: External stimuli response > pathogen > pattern-triggered immunity (PTI) network > fungal elicitor response

Genes assigned to this bin (2):
- BolC3t18077H
- BolC7t41055H
